Organism: Brassica rapa
Source: MapMan bin assignment (PLAZA 5.0)

Genes assigned to this bin (3):
- BraA09t40990Z
- BraA10t44716Z
- BraA04t17546Z

MapMan bin: Protein homeostasis > protein quality control > ER Quality Control (ERQC) machinery > BiP chaperone system > ERdj3B-BiP-SDF2 chaperone complex > component SDF2
Identifier: 19.1.1.2.1.3
Parent bin: Protein homeostasis > protein quality control > ER Quality Control (ERQC) machinery > BiP chaperone system > ERdj3B-BiP-SDF2 chaperone complex
